Organism: Homo sapiens
Evidence: text mining, prediction, high-throughput screens or automatic expansion of pathway diagrams; not curated as such by hand

Text-mined or predicted regulation:
1. NCOA1 (Nuclear receptor coactivator 1) induces transcription of [this gene product] [ExTRI, GEREDB; PMID 20145129, 21654685]
2. Transcription factors without a cited paper, each regulates transcription of [this gene product]: CEBPA [ARACNe-GTEx, PAZAR, DoRothEA confidence D]; ETS1 [HOCOMOCO, PAZAR, DoRothEA confidence C]; FOS, MITF, NFIA, SPI1, STAT1 [PAZAR, DoRothEA confidence D]

Target: S100B
Identifier: P04271
Protein name: Protein S100-B